L-aspartate degradation II

Organism: Panicum hallii
Source: PhalliiCyc enzyme list, placed on PMN pathways by enzyme name (computationally predicted pathway/genome database)

Identifier: MALATE-ASPARTATE-SHUTTLE-PWY
Pathway class: Generation of Precursor Metabolites and Energy
Evidence in the reference record: computational

Summary (from the reference record of this pathway):
In this eukaryotic route of aspartate degradation, aspartate is converted to malate as part of the reversible malate-aspartate shuttle. This pathway spans the mitochondrial and cytoplasmic spaces, transferring reducing equivalents across the mitochondrial membrane. It is one of several shuttle mechanisms used to transfer electrons from cytosolic NADH produced by glycolysis into the mitochondrion, because NADH itself cannot cross the inner mitochondrial membrane. Inside the mitochondrion, NADH can be oxidized by the electron transport chain to produce ATP.

In the cytosolic reactions of this shuttle shown here, oxaloacetate produced by transamination of aspartate is reduced to malate by electrons from NADH. Malate is transported into the mitochondrial matrix via the malate-α-ketoglutarate carrier. There, malate is oxidized by NAD+ back to oxaloacetate, forming NADH. Mitochondrial oxaloacetate (which also does not readily cross the inner mitochondrial membrane) is transaminated to aspartate, which can be transported back to the cytosol via the glutamate-aspartate carrier. In the cytosol, oxaloacetate is regenerated by transamination of aspartate. Because this shuttle is reversible, electrons from NADH are brought into the mitochondrion when the NADH/NAD+ ratio is higher in the cytosol than in the mitochondrial matrix. The malate-aspartate shuttle yields approximately 3 molecules of ATP per molecule of cytosolic NADH [Voet04].

In mammals, this shuttle is found in liver, heart and kidney. The malate-aspartate shuttle may be present in fungi [PMID 14622413]. In plants, however, a malate/oxaloacetate shuttle has been described [PMID 14671011].

In another route of aspartate degradation in eukaryotes and prokaryotes, aspartate is converted to the corresponding keto acid, oxaloacetate (a TCA cycle I (prokaryotic) intermediate), by the transamination reaction shown here (see pathway L-aspartate degradation I). This reversible reaction also biosynthesizes aspartate (see pathway L-aspartate biosynthesis). In addition, aspartate is a precursor for many other compounds including lysine, threonine, methionine and NAD+ (see aspartate superpathway and pathway L-aspartate biosynthesis). In mammals and most land vertebrates, aspartate can also be degraded by entering the urea cycle at the point of citrulline, and is ultimately converted to fumarate (see pathway urea cycle). In prokaryotes, aspartate can be degraded to fumarate by aspartate ammonia-lyase (see pathway L-glutamate degradation II).

Reaction steps:
1. L-aspartate + 2-oxoglutarate <=> oxaloacetate + L-glutamate (EC 2.6.1.1; ASPAMINOTRANS-RXN)
   enzyme: aspartate transaminase, encoded by Pahal.5G151100, Pahal.1G433000, Pahal.3G269300, Pahal.4G117000, Pahal.1G101100
2. oxaloacetate + NADH + H+ <=> (S)-malate + NAD+ (EC 1.1.1.37; MALATE-DEH-RXN)
   enzyme: malate dehydrogenase, encoded by Pahal.5G163200, Pahal.5G176100, Pahal.7G244100, Pahal.3G143000, Pahal.3G171900, Pahal.3G172000, Pahal.5G504300, Pahal.3G508800, Pahal.9G069500, Pahal.6G213200, Pahal.2G456900, Pahal.9G220900, Pahal.6G305700

Genes (18): Pahal.5G151100, Pahal.1G433000, Pahal.3G269300, Pahal.4G117000, Pahal.1G101100, Pahal.5G163200, Pahal.5G176100, Pahal.7G244100, Pahal.3G143000, Pahal.3G171900, Pahal.3G172000, Pahal.5G504300, Pahal.3G508800, Pahal.9G069500, Pahal.6G213200, Pahal.2G456900, Pahal.9G220900, Pahal.6G305700
